EMBL GEMs Gracilibacillus orientalis CGMCC 1 4250, a genome-scale metabolic model of Gracilibacillus orientalis CGMCC 1 4250: subsystems with one or two reactions
The model file names no subsystems; reactions are grouped by the subsystem or pathway that their identifiers have in BiGG, VMH, KEGG or MetaCyc, so a group may be only a fragment of its pathway.

Ubiquinone and other terpenoid-quinone biosynthesis
- 2-Oxoglutarate + H+ + Isochorismate → 2-Succinyl-6-hydroxy-2,4-cyclohexadiene-1-carboxylate + CO2 + Pyruvate in the cytosol. 2 succinyl 6 hydroxy 2 4 cyclohexadiene 1 carboxylate synthase (EC 2.2.1.9, 2.5.1.64, 4.1.1.71), encoded by WP_091486625.1.

Benzoate degradation
- CoA + 3-Oxoadipyl-CoA → Acetyl-CoA + Succinyl-CoA in the cytosol. 3-oxoadipyl-CoA thiolase (EC 2.3.1.174), encoded by WP_091485545.1.

Urea cycle and metabolism of amino groups
- 4-Aminobutanal + H2O + NADP+ → 4-Aminobutanoate + 2 H+ + NADPH in the cytosol. 4-Aminobutyraldehyde:NAD+ oxidoreductase (EC 1.2.1.3), encoded by WP_091482993.1.

Tyrosine metabolism
- 5-Carboxymethyl-2-hydroxymuconate → 5-Carboxy-2-oxohept-3-enedioate in the cytosol. 5 carboxymethyl 2 hydroxymuconate delta isomerase (EC 5.3.3.10), no gene assigned.
- 2-Hydroxyhepta-2-4-dienedioate ⇌ 2-Oxohept-3-ene-1,7-dioate in the cytosol. 2-hydroxyhepta-2,4-diene-1,7-dioate isomerase, encoded by WP_091482573.1.

Carbohydrate Metabolism
- (S)-2-Acetolactate + H+ → CO2 + R Acetoin in the cytosol. Acetolactate decarboxylase (EC 4.1.1.5), no gene assigned.

Fatty Acid Degradation
- Crotonoyl-CoA + H+ + NADH → Butanoyl-CoA + NAD+ in the cytosol. Acyl-CoA dehydrogenase (butanoyl-CoA) (EC 1.3.99.2), encoded by WP_091482253.1 or WP_091485953.1.
- ATP + CoA + Tetradecanoate (n-C14:0) → AMP + Diphosphate + Tetradecanoyl-CoA (n-C14:0CoA) in the cytosol. Fatty acid  CoA ligase  tetradecanoate, encoded by WP_091482251.1.

Vitamins & Cofactor Biosynthesis
- Acyl carrier protein + H2O → Apoprotein + H+ + Pantetheine 4'-phosphate in the cytosol. [acyl-carrier-protein] phosphodiesterase (EC 3.1.4.14), encoded by WP_091482501.1 or WP_091485530.1.

Propanoate metabolism
- ATP + CoA + Propionate (n-C3:0) → AMP + Propanoyl-CoA + Diphosphate in the cytosol. Acetyl-CoA synthase (propionate) (EC 6.2.1.17), encoded by WP_091483140.1.

Alternate Carbon, Butanediol Metabolism
- CoA + NAD+ + R Acetoin → Acetaldehyde + Acetyl-CoA + H+ + NADH in the cytosol. Acetoin dehydrogenase, encoded by WP_091484305.1 and WP_091484306.1 and WP_091484307.1.

Pyruvate Met
- Acetyl phosphate + H2O → Acetate + H+ + Phosphate in the cytosol. Acylphosphatase (2) (EC 3.6.1.7), encoded by WP_091483579.1.

Nucleotides
- DAMP + DATP ⇌ 2 DADP in the cytosol. Adenylate kinase (d form), encoded by WP_091486126.1.
- ATP + H+ + Sulfate → Adenosine 5'-phosphosulfate + Diphosphate in the cytosol. Sulfate adenylyltransferase (EC 2.7.7.4), encoded by WP_091482625.1.

Purine metabolism (De novo)
- 5-amino-1-(5-phospho-D-ribosyl)imidazole + ATP + CO2 + H2O → 5-amino-1-(5-phospho-D-ribosyl)imidazole-4-carboxylate + ADP + 2 H+ + Phosphate in the cytosol. Phosphoribosylaminoimidazole carboxylase  ATP dependent, encoded by WP_091484396.1 and WP_091484397.1.

Amino Acid Metabolism
- L-Alanine + H2O + NAD+ → H+ + NADH + Ammonium + Pyruvate in the cytosol. L-alanine dehydrogenase (EC 1.4.1.1), encoded by WP_091486436.1.
- N2-Acetyl-L-ornithine + L-Glutamate ⇌ N-Acetyl-L-glutamate + Ornithine in the cytosol. Ornithine transacetylase (EC 2.3.1.35), encoded by WP_091480325.1 or WP_091482568.1.

Stickland Reaction
- 2-Oxoglutarate + D-Alanine ⇌ D-Glutamate + Pyruvate in the cytosol. D-alanine transaminase (EC 2.6.1.21), encoded by WP_091480811.1.

Redox Metabolism
- Formaldehyde + H2O + NAD+ → Formate + 2 H+ + NADH in the cytosol. Aldehyde dehydrogenase  formaldehyde  NAD (EC 1.2.1.46), encoded by WP_091479676.1 or WP_091482267.1 or WP_091482273.1.

Starch metabolism
- 199 H2O + Amylose (n=300 repeat units, alpha-1,4-glc) → 100 D-Glucose + 100 Maltose in the extracellular space. Amylose hydrolysis by alpha-1,4-amylase, encoded by WP_091481250.1.

Phenylalanine, tyrosine and tryptophan biosynthesis
- Chorismate + Ammonium → Anthranilate + H+ + H2O + Pyruvate in the cytosol. Anthranilate synthase 2 (EC 4.1.3.27), encoded by WP_091484676.1 and WP_091484677.1.

Glycine, serine and threonine metabolism
- Betaine aldehyde + H2O + NAD+ → Glycine betaine + 2 H+ + NADH in the cytosol. Betaine-aldehyde dehydrogenase (EC 1.2.1.8), encoded by WP_091484352.1 or WP_091485600.1.
- Glycine + H+ + Lipoylprotein → CO2 + S Aminomethyldihydrolipoylprotein in the cytosol. Glycine-cleavage complex (EC 1.4.4.2), no gene assigned.

Alternate Carbon and Nitrogen source, Amines and Polyamines Metabolism
- Betaine aldehyde + H2O + NADP+ → Glycine betaine + 2 H+ + NADPH in the cytosol. Betaine-aldehyde dehydrogenase (EC 1.2.1.8), encoded by WP_091485600.1.
- H2O + Choline sulfate → Choline + H+ + Sulfate in the cytosol. CHOLINE-SULFATASE-RXN (EC 3.1.6.6), encoded by WP_091482441.1.

Starch and sucrose metabolism
- H2O + Cellobiose → 2 D-Glucose in the cytosol. Beta-glucosidase (EC 3.2.1.74), encoded by WP_091483159.1 or WP_091485146.1.
- H2O + Maltose → 2 D-Glucose in the cytosol. Alpha glucosidase (EC 3.2.1.20), encoded by WP_091486345.1.

Cellulose Metabolism
- 2 H2O + Cellulose (n=6 repeating units) → 3 Cellobiose in the cytosol. Celluase, no gene assigned.

Other Amino Acid Metabolism
- Choline + NAD+ → Betaine aldehyde + H+ + NADH in the cytosol. Choline dehydrogenase (EC 1.1.1.1), encoded by WP_091484351.1.
- D-Alanine + H2O + O2 → Hydrogen peroxide + Ammonium + Pyruvate in the cytosol. D amino acid oxidase (EC 1.4.3.3), encoded by WP_091480314.1.

Secondary transporters
- 2-Dehydro-3-deoxy-D-gluconate [extracellular space] + H+ [extracellular space] ⇌ 2-Dehydro-3-deoxy-D-gluconate [cytosol] + H+ [cytosol]. 2-dehydro-3-deoxy-D-gluconate transport via proton symport, reversible, encoded by WP_091486534.1.
- H+ [extracellular space] + D-Sorbitol [extracellular space] → H+ [cytosol] + D-Sorbitol [cytosol]. D sorbitol transport in via proton symport, encoded by WP_091482667.1.

Folate biosynthesis
- Dihydroneopterin → Glycolaldehyde + 2 Amino 4 hydroxy 6 hydroxymethyl 7 8 dihydropteridine in the cytosol. Dihydroneopterin aldolase, encoded by WP_091486816.1.
- 4-Aminobenzoate + 2 Amino 4 hydroxy 6 hydroxymethyl 7 8 dihydropteridine → Dihydropteroate + H2O in the cytosol. Dihydropteroate synthase, encoded by WP_091486814.1.

Phenylacetyl-CoA pathway
- CoA + 2 H2O + 1,2-Dihydroxy-1,2-dihydrophenylacetyl-CoA → (3S)-3-Hydroxyadipyl-CoA + Acetyl-CoA + H+ + H2 in the cytosol. 1,2-Dihydroxy-1,2-dihydrophenylacetyl-CoA Hydratase/Isomerase/Ketothiolase complex, no gene assigned.

Riboflavin metabolism
- GTP + 3 H2O → Formate + 2 H+ + Diphosphate + 2 5 Diamino 6 hydroxy 4 5 phosphoribosylamino pyrimidine in the cytosol. GTP cyclohydrolase II, encoded by WP_091485166.1.
- H+ + H2O + 2 5 Diamino 6 hydroxy 4 5 phosphoribosylamino pyrimidine → 5-Amino-6-(5'-phosphoribosylamino)uracil + Ammonium in the cytosol. Diaminohydroxyphosphoribosylaminopyrimidine deaminase, encoded by WP_091485162.1.

Polyprenyl Metabolism
- Farnesyl diphosphate + 7 Isopentenyl diphosphate → 7 Diphosphate + All trans Decaprenyl diphosphate in the cytosol. Decaprenyl synthase (EC 2.5.1.91), no gene assigned.
- Isopentenyl diphosphate + All trans Decaprenyl diphosphate → Diphosphate + Undecaprenyl diphosphate in the cytosol. Undecaprenyl-diphosphate synthase, encoded by WP_091485409.1.

Fatty Acid Metabolism
- ATP + 9 CoA + 7 FAD + 8 H2O + 8 NAD+ + Octadecenoate (n-C18:1) → 9 Acetyl-CoA + AMP + 7 FADH2 + 8 H+ + 8 NADH + Diphosphate in the cytosol. FAO10, no gene assigned.
- ATP + 9 CoA + 8 FAD + 8 H2O + 8 NAD+ + Octadecanoate (n-C18:0) → 9 Acetyl-CoA + AMP + 8 FADH2 + 8 H+ + 8 NADH + Diphosphate in the cytosol. Fatty acid oxidation (octadecanoate), no gene assigned.

Energy Metabolism
- 2 Fe3+ [extracellular space] + Ubiquinol [cytosol] → 2 Fe2+ [extracellular space] + 2 H+ [extracellular space] + Ubiquinone [cytosol]. Quinon:iron(III) oxidoreductase, no gene assigned.

One carbon pool by folate
- 5,6,7,8-Tetrahydrofolate + S Aminomethyldihydrolipoylprotein → 5,10-Methylenetetrahydrofolate + Ammonium + Dihydrolipolprotein in the cytosol. Glycine cleavage complex (EC 2.1.2.10), no gene assigned.

Glucan Metabolism
- 3 H2O + Beta-1,3/1,4-glucan (Barley, n=4, Glc beta1->3,4 Glc) → 4 D-Glucose in the cytosol. Glucan hydrolysis by beta-1,4- and beta-1,3 glucosidase, encoded by WP_091483159.1 or WP_091485146.1.
- 5 H2O + Beta-1,3/1,4-glucan (Barley, n=6, Glc beta1->3,4 Glc) → 6 D-Glucose in the cytosol. Glucan hydrolysis by beta-1,4- and beta-1,3 glucosidase, encoded by WP_091483159.1 or WP_091485146.1.

Glycogen Metabolism
- 1124 H2O + Glycogen (n=1500 repeat units) (glc alpha 1,4/6 glc) → 750 D-Glucose + 375 Maltose in the extracellular space. Glycogen hydrolysis by samylases, encoded by WP_091481250.1.

Calvin cycle/Pentose phosphate pathway
- (R)-S-Lactoylglutathione ⇌ Reduced glutathione + Methylglyoxal in the cytosol. Glyoxalase I; Ni-dependent (EC 4.4.1.5), no gene assigned.

Central Metabolism
- Myo-Inositol + NAD+ → H+ + NADH + 2-Inosose in the cytosol. Inositol 2-dehydrogenase (EC 1.1.1.18), encoded by WP_091481613.1 or WP_091481634.1 or WP_091484531.1.

Channel-type facilitator
- Potassium [cytosol] + H+ [extracellular space] → H+ [cytosol] + Potassium [extracellular space]. Potassium transport out via proton antiport, encoded by WP_091483208.1 or WP_091483209.1 or WP_091483211.1 or WP_091483212.1 or WP_091483213.1 or WP_091485713.1.

Laminarine Metabolism
- H2O + Laminaribiose → 2 D-Glucose in the cytosol. Laminaribiase, encoded by WP_091483159.1 or WP_091485146.1.

Inositol phosphate metabolism
- D-Glucose 6-phosphate → 1D-myo-Inositol 1-phosphate in the cytosol. Myo Inositol 1 phosphate synthase (EC 5.5.1.4), encoded by WP_091482275.1.

1 2 Propanediol Catabolism
- CoA + NAD+ + Propanal ⇌ H+ + NADH + Propanoyl-CoA in the cytosol. Methylmalonate-semialdehyde dehydrogenase (propanol) (EC 1.2.1.87), encoded by WP_091479369.1.

Inositol Metabolism
- CoA + Malonate semialdehyde + NAD+ → Acetyl-CoA + CO2 + NADH in the cytosol. Methylmalonate-semialdehyde dehydrogenase (malonic semialdehyde) (EC 1.2.1.27), encoded by WP_091479369.1.

Wood Ljungadhl Pathway
- H+ + 5,10-Methylenetetrahydrofolate + 2 NADH + Ferredoxin (oxidized form 4:2) ⇌ 5-Methyltetrahydrofolate + 2 NAD+ + Ferredoxin (reduced form 4:2) in the cytosol. 5,10-methylenetetrahydrofolate reductase (Ferredoxin) Electron bifurcating, no gene assigned.

Biomass and maintenance functions
- ATP + H2O → ADP + H+ + Phosphate in the cytosol. Nucleoside-triphosphatase (ATP) (EC 3.6.4.9), encoded by WP_091483271.1 or WP_091483859.1 or WP_091486802.1.
- ATP + H2O → ADP + H+ + Phosphate in the cytosol. ATP maintenance requirement (EC 3.6.1.15, 3.6.1.3, 3.6.1.5), spontaneous (no gene).

Gluconeogenesis
- H+ + Pyruvate + Lipoamide → CO2 + S-Acetyldihydrolipoamide in the cytosol. Pyruvate dehydrogenase (lipoamide) (EC 1.2.4.1), no gene assigned.
- CoA + S-Acetyldihydrolipoamide ⇌ Acetyl-CoA + Dihydrolipoamide in the cytosol. Pyruvate dehydrogenase (dihydrolipoamide) reversible (EC 2.3.1.12), no gene assigned.

TCA cycle
- NAD+ + Dihydrolipoamide → H+ + NADH + Lipoamide in the cytosol. Pyruvate dehydrogenase (dihydrolipoamide dehydrogenase) reversible (EC 1.8.1.4), encoded by WP_091483984.1.

Phenylalanine metabolism
- H2 + O2 + Phenylacetyl-CoA → 1,2-Dihydroxy-1,2-dihydrophenylacetyl-CoA in the cytosol. Phenylacetyl-CoA oxygenase/reductase, no gene assigned.

Respiration
- ATP + Diphosphate → ADP + Inorganic triphosphate in the cytosol. Polyphosphate kinase, encoded by WP_091486464.1.

Putative Transporters
- H+ [extracellular space] + Phenylpropanoate [extracellular space] ⇌ H+ [cytosol] + Phenylpropanoate [cytosol]. 3-phenylpropionate transport via proton symport, reversible, encoded by WP_091482902.1.

Vitamin B6 metabolism
- O2 + Pyridoxine → Hydrogen peroxide + Pyridoxal in the cytosol. Pyridoxine oxidase (EC 1.4.3.5), encoded by WP_091485310.1.

ATP-driven transport
- ATP [cytosol] + H2O [cytosol] + Raffinose [extracellular space] → ADP [cytosol] + H+ [cytosol] + Phosphate [cytosol] + Raffinose [cytosol]. Raffinose transport via ABC system (import), encoded by WP_091479275.1 and WP_091481515.1 and WP_091482044.1.

Raffinose Metabolism
- H2O + Raffinose → D-Fructose + Melibiose in the cytosol. Raffinose hydrolyzing enzyme (EC 3.2.1.26), encoded by WP_091481094.1 or WP_091481267.1 or WP_091481804.1 or WP_091483031.1.

PEP-dependent transporter
- Phosphoenolpyruvate [cytosol] + D-Sorbitol [extracellular space] → Pyruvate [cytosol] + D-Sorbitol 6-phosphate [cytosol]. D-sorbitol transport via PEP:Pyr PTS, no gene assigned.

Alanine, aspartate and glutamate metabolism
- Pyruvate + L-Serine ⇌ L-Alanine + Hydroxypyruvate in the cytosol. Serine-pyruvate aminotransferase (EC 2.6.1.51), no gene assigned.

Oxidoreduction of electron transfer metabolites
- H+ + NADPH + Succinyl-CoA ⇌ CoA + NADP+ + Succinic semialdehyde in the cytosol. Succinyl-coA reductase (NADPH) (EC 1.2.1.76), encoded by WP_091480530.1.

SUCC transport
- ATP [cytosol] + H2O [cytosol] + Succinate [extracellular space] → ADP [cytosol] + H+ [cytosol] + Phosphate [cytosol] + Succinate [cytosol]. Succinate transport via ABC system, encoded by WP_091481046.1.

Cofactor and Prosthetic Group Metabolism
- Hydrogen peroxide + Reduced thioredoxin → 2 H2O + Oxidized thioredoxin in the cytosol. Hydrogen peroxide reductase (thioredoxin) (EC 1.11.1.16), encoded by (WP_091481231.1 and WP_091484374.1) or (WP_091484198.1 and WP_091486372.1) or (WP_091484374.1 and WP_091485290.1).

Glycine, serine, alanine, and threonine metabolism
- L-Allo-threonine → Acetaldehyde + Glycine in the cytosol. L-allo-Threonine Aldolase (EC 4.1.2.5), encoded by WP_091479957.1.
- L-Threonine → Acetaldehyde + Glycine in the cytosol. Threonine aldolase (EC 4.1.2.5), encoded by WP_091479957.1.

Thiamine metabolism
- H2O + Thiamin → 4-Amino-5-hydroxymethyl-2-methylpyrimidine + 4-Methyl-5-(2-hydroxyethyl)-thiazole + H+ in the cytosol. Thiaminase (EC 3.5.99.2), encoded by WP_091482127.1 or WP_091483815.1.

Tryptophan metabolism
- 2-Oxoglutarate + L-Tryptophan ⇌ L-Glutamate + Indolepyruvate in the cytosol. Tryptophan transaminase (EC 2.6.1.27), encoded by WP_091481718.1 or WP_091482819.1 or WP_091483791.1.

UREA CYCLE
- 2 H+ + H2O + Urea → CO2 + 2 Ammonium in the cytosol. Urease (EC 3.5.1.5), no gene assigned.